Naumovozyma_castellii (Yeast-Species-GEMs, models): Cysteine and methionine metabolism
Organism: Naumovozyma castellii
48 reactions and 32 genes.

1. 2,3-diketo-5-methylthio-1-phosphopentane degradation reaction, EC 1.13.11.54, 3.1.3.77
   5-(methylsulfanyl)-2,3-dioxopentyl phosphate + 3 H2O -> 4-methylthio-2-oxobutanoate + formate + 6 H+ + phosphate  (cytoplasm)
   Genes: G0VHJ3_NAUCC and G0VGG2_NAUCC

2. 2-oxo-4-methyl-3-carboxypentanoate decarboxylation, EC 2.6.1.42
   (2S)-2-isopropyl-3-oxosuccinate + H+ -> 4-methyl-2-oxopentanoate + CO2  (cytoplasm)
   Genes: G0VL14_NAUCC or G0VL14_NAUCC

3. leucine transaminase, EC 2.6.1.42
   2-oxoglutarate + L-leucine <-> 4-methyl-2-oxopentanoate + L-glutamate  (cytoplasm)
   Genes: G0VL14_NAUCC or G0VL14_NAUCC

4. 2-aminoadipate transaminase, EC 2.6.1.39, 2.6.1.57, 2.6.1.7
   2-oxoadipic acid + L-glutamate <-> 2-oxoglutarate + L-2-aminoadipate  (cytoplasm)
   Genes: G0V651_NAUCC or G0VF72_NAUCC or G0V7N2_NAUCC

5. aspartate transaminase, EC 2.6.1.1
   2-oxoglutarate + L-aspartate <-> L-glutamate + oxaloacetate  (cytoplasm)
   Genes: G0V683_NAUCC or G0V6N5_NAUCC

6. gamma-glutamylcysteine synthetase, EC 6.3.2.2
   ATP + L-cysteine + L-glutamate -> ADP + H+ + L-gamma-glutamyl-L-cysteine + phosphate  (cytoplasm)
   Genes: G0VAC7_NAUCC

7. glutathione synthetase, EC 6.3.2.3
   ATP + L-gamma-glutamyl-L-cysteine + L-glycine -> ADP + glutathione + H+ + phosphate  (cytoplasm)
   Genes: G0VJN2_NAUCC

8. isoleucine transaminase, EC 2.6.1.42
   2-oxoglutarate + L-isoleucine <-> (S)-3-methyl-2-oxopentanoate + L-glutamate  (cytoplasm)
   Genes: G0VL14_NAUCC or G0VL14_NAUCC

9. phenylalanine transaminase, EC 2.6.1.39, 2.6.1.57
   2-oxoglutarate + L-phenylalanine <-> keto-phenylpyruvate + L-glutamate  (cytoplasm)
   Genes: G0VF72_NAUCC

10. tyrosine transaminase, EC 2.6.1.39, 2.6.1.57
   3-(4-hydroxyphenyl)pyruvate + L-glutamate <-> 2-oxoglutarate + L-tyrosine  (cytoplasm)
   Genes: G0VF72_NAUCC

11. L-erythro-4-hydroxyglutamate:2-oxoglutarate aminotransferase, EC 2.6.1.1
   2-oxoglutarate + erythro-4-hydroxy-L-glutamic acid -> 4-hydroxy-2-oxoglutarate + L-glutamate  (cytoplasm)
   Genes: G0V683_NAUCC

12. valine transaminase, EC 2.6.1.42
   2-oxoglutarate + L-valine <-> 3-methyl-2-oxobutanoate + L-glutamate  (cytoplasm)
   Genes: G0VL14_NAUCC or G0VL14_NAUCC

13. tryptophan transaminase, EC 2.6.1.39, 2.6.1.57
   2-oxoglutarate + L-tryptophan -> indole-3-pyruvate + L-glutamate  (cytoplasm)
   Genes: G0VF72_NAUCC

14. malate dehydrogenase, cytoplasmic, EC 1.1.1.37
   (S)-malate + NAD <-> H+ + NADH + oxaloacetate  (cytoplasm)
   Genes: G0VD84_NAUCC

15. 2-oxo-4-methyl-3-carboxypentanoate decarboxylation, EC 2.6.1.42
   (2S)-2-isopropyl-3-oxosuccinate + H+ -> 4-methyl-2-oxopentanoate + CO2  (mitochondrion)
   Genes: G0VL14_NAUCC or G0VL14_NAUCC

16. leucine transaminase, EC 2.6.1.42
   2-oxoglutarate + L-leucine <-> 4-methyl-2-oxopentanoate + L-glutamate  (mitochondrion)
   Genes: G0VL14_NAUCC or G0VL14_NAUCC

17. aspartate transaminase, EC 2.6.1.1
   L-glutamate + oxaloacetate -> 2-oxoglutarate + L-aspartate  (mitochondrion)
   Genes: G0V6N5_NAUCC

18. isoleucine transaminase, EC 2.6.1.42
   2-oxoglutarate + L-isoleucine <-> (S)-3-methyl-2-oxopentanoate + L-glutamate  (mitochondrion)
   Genes: G0VL14_NAUCC or G0VL14_NAUCC

19. valine transaminase, mitochondiral, EC 2.6.1.42
   2-oxoglutarate + L-valine <-> 3-methyl-2-oxobutanoate + L-glutamate  (mitochondrion)
   Genes: G0VL14_NAUCC or G0VL14_NAUCC

20. L-erythro-4-hydroxyglutamate:2-oxoglutarate aminotransferase, EC 2.6.1.1
   2-oxoglutarate + erythro-4-hydroxy-L-glutamic acid -> 4-hydroxy-2-oxoglutarate + L-glutamate  (mitochondrion)
   Genes: G0V6N5_NAUCC

21. aspartate kinase, EC 2.7.2.4
   ATP + L-aspartate -> 4-phospho-L-aspartate + ADP  (cytoplasm)
   Genes: G0VFW2_NAUCC

22. aspartate-semialdehyde dehydrogenase, EC 1.2.1.11
   4-phospho-L-aspartate + H+ + NADPH -> L-aspartate 4-semialdehyde + NADP(+) + phosphate  (cytoplasm)
   Genes: G0VBU8_NAUCC

23. homoserine dehydrogenase (NADH), EC 1.1.1.3
   H+ + L-aspartate 4-semialdehyde + NADH -> L-homoserine + NAD  (cytoplasm)
   Genes: G0V6U9_NAUCC

24. homoserine O-trans-acetylase, EC 2.3.1.31
   acetyl-CoA + L-homoserine -> CoA + O-acetyl-L-homoserine  (cytoplasm)
   Genes: G0V578_NAUCC

25. cystathionine gamma-synthase, EC 2.5.1.48
   L-cysteine + O-acetyl-L-homoserine -> acetate + H+ + L-cystathionine  (cytoplasm)
   Genes: G0V6U0_NAUCC

26. cystathionine g-lyase, EC 4.4.1.1
   H2O + L-cystathionine -> 2-oxobutanoate + ammonium + L-cysteine  (cytoplasm)
   Genes: G0VGL5_NAUCC

27. O-succinylhomoserine lyase (L-cysteine), EC 4.4.1.1
   L-cysteine + O-succinyl-L-homoserine <-> H+ + L-cystathionine + succinate  (cytoplasm)
   Genes: G0V6U0_NAUCC or G0VGL5_NAUCC

28. O-acetylhomoserine (thiol)-lyase, EC 2.5.1.47, 2.5.1.49
   methanethiol + O-acetyl-L-homoserine -> acetate + H+ + L-methionine  (cytoplasm)
   Genes: G0V6P3_NAUCC

29. methionine adenosyltransferase, EC 2.5.1.6
   ATP + H2O + L-methionine -> diphosphate + phosphate + S-adenosyl-L-methionine  (cytoplasm)
   Genes: NCAS0B08650 or NCAS0B08650

30. homocysteine S-methyltransferase, EC 2.1.1.10
   L-homocysteine + S-adenosyl-L-methionine -> H+ + L-methionine + S-adenosyl-L-homocysteine  (cytoplasm)
   Genes: NCAS0D04940

31. adenosylhomocysteinase, EC 3.3.1.1
   H2O + S-adenosyl-L-homocysteine -> adenosine + L-homocysteine  (cytoplasm)
   Genes: G0VH98_NAUCC

32. 5-methyltetrahydropteroyltriglutamate-homocysteine S-methyltransferase, EC 2.1.1.14
   5-methyltetrahydropteroyltri-L-glutamic acid + L-homocysteine -> L-methionine + tetrahydropteroyltri-L-glutamic acid  (cytoplasm)
   Genes: G0V939_NAUCC

33. cystathionine beta-synthase, EC 4.2.1.22
   L-homocysteine + L-serine -> H2O + L-cystathionine  (cytoplasm)
   Genes: G0VDJ0_NAUCC

34. methionine synthase, EC 2.1.1.14
   5-methyltetrahydrofolate + L-homocysteine -> H+ + L-methionine + THF  (cytoplasm)
   Genes: G0V939_NAUCC

35. O-acetylhomoserine (thiol)-lyase, EC 2.5.1.47, 2.5.1.49
   hydrogen sulfide + O-acetyl-L-homoserine -> acetate + H+ + L-homocysteine  (cytoplasm)
   Genes: G0V6P3_NAUCC

36. homoserine dehydrogenase (NADP), EC 1.1.1.3
   H+ + L-aspartate 4-semialdehyde + NADPH -> L-homoserine + NADP(+)  (cytoplasm)
   Genes: G0V6U9_NAUCC

37. cysteine synthase, EC 2.5.1.47, 2.5.1.49
   hydrogen sulfide + O-acetyl-L-serine -> acetate + H+ + L-cysteine  (cytoplasm)
   Genes: G0V6P3_NAUCC

38. L-serine deaminase, EC 4.3.1.17, 4.3.1.19
   L-serine -> ammonium + pyruvate  (cytoplasm)
   Genes: NCAS0A15330 or G0VAW9_NAUCC

39. L-threonine deaminase, EC 4.3.1.17, 4.3.1.19
   L-threonine -> 2-oxobutanoate + ammonium  (cytoplasm)
   Genes: NCAS0A15330 or G0VAW9_NAUCC

40. malate dehydrogenase, EC 1.1.1.37
   (S)-malate + NAD <-> H+ + NADH + oxaloacetate  (mitochondrion)
   Genes: G0VJG3_NAUCC

41. malate dehydrogenase, peroxisomal, EC 1.1.1.37
   (S)-malate + NAD <-> H+ + NADH + oxaloacetate  (peroxisome)
   Genes: G0V668_NAUCC

42. aspartate transaminase, EC 2.6.1.1
   2-oxoglutarate + L-aspartate <-> L-glutamate + oxaloacetate  (peroxisome)
   Genes: G0V683_NAUCC

43. tyrosine transaminase, EC 2.6.1.1
   3-(4-hydroxyphenyl)pyruvate + L-glutamate -> 2-oxoglutarate + L-tyrosine  (peroxisome)
   Genes: G0V683_NAUCC

44. L-erythro-4-hydroxyglutamate:2-oxoglutarate aminotransferase, EC 2.6.1.1
   2-oxoglutarate + erythro-4-hydroxy-L-glutamic acid -> 4-hydroxy-2-oxoglutarate + L-glutamate  (peroxisome)
   Genes: G0V683_NAUCC

45. purine-nucleoside phosphorylase, EC 2.4.2.1, 2.4.2.28, 3.2.2.3
   nicotinamide ribose + phosphate -> alpha-D-ribose 1-phosphate(2-) + H+ + nicotinamide  (cytoplasm)
   Genes: G0V8G1_NAUCC and G0VE66_NAUCC and G0VIQ5_NAUCC

46. spermidine synthase, EC 2.5.1.16
   putrescine + S-adenosylmethioninamine -> 5'-S-methyl-5'-thioadenosine + H+ + spermidine  (cytoplasm)
   Genes: G0VJU5_NAUCC

47. 5'-methylthioadenosine phosphorylase, EC 2.4.2.28
   5'-S-methyl-5'-thioadenosine + phosphate -> adenine + S-methyl-5-thio-alpha-D-ribose 1-phosphate  (cytoplasm)
   Genes: G0VE66_NAUCC

48. spermine synthase, EC 2.5.1.22
   S-adenosylmethioninamine + spermidine -> 5'-S-methyl-5'-thioadenosine + H+ + spermine  (cytoplasm)
   Genes: G0VCU1_NAUCC

Genes: G0VHJ3_NAUCC, G0VGG2_NAUCC, G0V651_NAUCC, G0VF72_NAUCC, G0V7N2_NAUCC, G0VL14_NAUCC, G0VE66_NAUCC, G0V939_NAUCC, G0VH98_NAUCC, G0VFW2_NAUCC, G0V683_NAUCC, G0V6N5_NAUCC, G0VBU8_NAUCC, G0VDJ0_NAUCC, G0VGL5_NAUCC, G0V6U0_NAUCC, G0V6P3_NAUCC, G0VAC7_NAUCC, G0VJN2_NAUCC, NCAS0D04940, G0V6U9_NAUCC, G0V578_NAUCC, NCAS0A15330, G0VAW9_NAUCC, G0VJG3_NAUCC, G0VD84_NAUCC, G0V668_NAUCC, NCAS0B08650, G0V8G1_NAUCC, G0VIQ5_NAUCC, G0VJU5_NAUCC, G0VCU1_NAUCC